Chloroalkane and chloroalkene degradation - Alkaliphilus oremlandii
KEGG pathway aoe00625
Organism: Alkaliphilus oremlandii (Prokaryotes > Bacteria > Clostridia > Alkaliphilus)
Genes are placed on KEGG's reference pathway by orthology. The organism may not use every step.
Class: Metabolism > Xenobiotics biodegradation and metabolism

Reactions
Chloroacetaldehyde => Chloroacetic acid. Chloroacetaldehyde + NAD+ + H2O <=> Chloroacetic acid + NADH + H+ (R05286, EC 1.2.1.3). Catalysed by aldehyde dehydrogenase (NAD+): Clos_0626.
Chloroacetic acid => Glycolate. Chloroacetic acid + H2O <=> Glycolate + Hydrochloric acid (R05287, EC 3.8.1.2). Catalysed by 2-haloacid dehalogenase: Clos_2741.
trans-3-Chloroallyl aldehyde => trans-3-Chloroacrylic acid. trans-3-Chloroallyl aldehyde + H2O <=> trans-3-Chloroacrylic acid + 2 H+ (R05237, EC 1.2.1.3). Catalysed by aldehyde dehydrogenase (NAD+): Clos_0626.
cis-3-Chloroallyl aldehyde => cis-3-Chloroacrylic acid. cis-3-Chloroallyl aldehyde + H2O <=> cis-3-Chloroacrylic acid + 2 H+ (R05238, EC 1.2.1.3). Catalysed by aldehyde dehydrogenase (NAD+): Clos_0626.
Acetylene => Ethylene. Acetylene + Reduced ferredoxin + 2 H+ + ATP + H2O <=> Ethylene + Oxidized ferredoxin + ADP + Orthophosphate (R05496, EC 1.18.6.1). Catalysed by nitrogenase iron protein NifH: Clos_0309.
